# RNA polymerase II transcription initiation pathway

Organism: Canis lupus familiaris
Source: Rat Genome Database Pathway Ontology annotations
Evidence codes: ISO sequence orthology

RNA polymerase II and a set of general and specific transcription factors assemble as a large pre-initiation complex which undergoes a series of transformations before transcription proceeds. Promoter recognition and subsequent initiation of transcription are dependent upon the presence of these transcription factors. Activators and repressors impact upon transcription at these early stages.

Genes annotated directly (57):
- ATXN7 (ataxin 7): ISO PMID:22426530
- ATXN7L3 (ataxin 7 like 3): ISO PMID:22426530
- CCNH (cyclin H): ISO PMID:21592869
- CDK7 (cyclin dependent kinase 7): ISO PMID:21592869
- DR1 (down-regulator of transcription 1): ISO PMID:22426530
- ENY2 (ENY2 transcription and export complex 2 subunit): ISO PMID:22426530
- ERCC2 (ERCC excision repair 2, TFIIH core complex helicase subunit): ISO PMID:21592869
- ERCC3 (ERCC excision repair 3, TFIIH core complex helicase subunit): ISO PMID:21592869
- ERCC5 (ERCC excision repair 5, endonuclease): ISO PMID:21592869
- GTF2A1 (general transcription factor IIA subunit 1): ISO PMID:24120742
- GTF2A2 (general transcription factor IIA subunit 2): ISO PMID:24120742
- GTF2B (general transcription factor IIB): ISO PMID:24120742
- GTF2E1 (general transcription factor IIE subunit 1): ISO PMID:24120742
- GTF2E2 (general transcription factor IIE subunit 2): ISO PMID:24120742
- GTF2F1 (general transcription factor IIF subunit 1): ISO PMID:24120742
- GTF2F2 (general transcription factor IIF subunit 2): ISO PMID:24120742
- GTF2H1 (general transcription factor IIH subunit 1): ISO PMID:21592869
- GTF2H3 (general transcription factor IIH subunit 3): ISO PMID:21592869
- GTF2H4 (general transcription factor IIH subunit 4): ISO PMID:21592869
- GTF2H5 (general transcription factor IIH subunit 5): ISO PMID:21592869
- HCFC2 (host cell factor C2): ISO PMID:22426530
- KAT14 (lysine acetyltransferase 14): ISO PMID:22426530
- KAT2A (lysine acetyltransferase 2A): ISO PMID:22426530
- KAT2B (lysine acetyltransferase 2B): ISO PMID:22426530
- LOC475708 (STAGA complex 65 subunit gamma): ISO PMID:22426530
- LOC480815 (uncharacterized LOC480815): ISO PMID:22426530
- MBIP (MAP3K12 binding inhibitory protein 1): ISO PMID:22426530
- MNAT1 (MNAT1 component of CDK activating kinase): ISO PMID:21592869
- POLE3 (DNA polymerase epsilon 3, accessory subunit): ISO PMID:22426530
- SGF29 (SAGA complex associated factor 29): ISO PMID:22426530
- SUPT20H (SPT20 homolog, SAGA complex component): ISO PMID:22426530
- SUPT3H (SPT3 homolog, SAGA and STAGA complex component): ISO PMID:22426530
- TADA1 (transcriptional adaptor 1): ISO PMID:22426530
- TADA2A (transcriptional adaptor 2A): ISO PMID:22426530
- TADA2B (transcriptional adaptor 2B): ISO PMID:22426530
- TADA3 (transcriptional adaptor 3): ISO PMID:22426530
- TAF1 (TATA-box binding protein associated factor 1): ISO PMID:23146842
- TAF10 (TATA-box binding protein associated factor 10): ISO PMID:22426530
- TAF11 (TATA-box binding protein associated factor 11): ISO PMID:23146842
- TAF12 (TATA-box binding protein associated factor 12): ISO PMID:22426530
- TAF13 (TATA-box binding protein associated factor 13): ISO PMID:23146842
- TAF15 (TATA-box binding protein associated factor 15): ISO PMID:23146842
- TAF2 (TATA-box binding protein associated factor 2): ISO PMID:23146842
- TAF3 (TATA-box binding protein associated factor 3): ISO PMID:23146842
- TAF4 (TATA-box binding protein associated factor 4): ISO PMID:23146842
- TAF5 (TATA-box binding protein associated factor 5): ISO PMID:23146842
- TAF5L (TATA-box binding protein associated factor 5 like): ISO PMID:22426530
- TAF6 (TATA-box binding protein associated factor 6): ISO PMID:23146842
- TAF6L (TATA-box binding protein associated factor 6 like): ISO PMID:22426530
- TAF7 (TATA-box binding protein associated factor 7): ISO PMID:23146842
- TAF8 (TATA-box binding protein associated factor 8): ISO PMID:23146842
- TBP (TATA-box binding protein): ISO PMID:23146842
- TRRAP (transformation/transcription domain associated protein): ISO PMID:22426530
- USP22 (ubiquitin specific peptidase 22): ISO PMID:22426530
- WDR5 (WD repeat domain 5): ISO PMID:22426530
- YEATS2 (YEATS domain containing 2): ISO PMID:22426530
- ZZZ3 (zinc finger ZZ-type containing 3): ISO PMID:22426530

Identifier: PW:0001274
Parent terms: part of RNA polymerase II transcription pathway
